inositol diphosphates biosynthesis

Organism: Micromonas pusilla CCMP1545
Source: MpusillaCyc enzyme list, placed on PMN pathways by enzyme name (computationally predicted pathway/genome database)

Steps:
1. ATP + D-myo-inositol 1,3,4,5,6-pentakisphosphate => ADP + phytate + H+ (EC 2.7.1.158; RXN-7163)
   enzyme: inositol-1,3,4,5,6-pentakisphosphate 2-kinase, gene not recorded
2. ATP + phytate => ADP + 1D-myoinositol 5-diphosphate 1,2,3,4,6-pentakisphosphate (EC 2.7.4.21; 2.7.1.152-RXN)
   enzyme: inositol hexakisphosphate kinase, encoded by MICPUC2.E_GW1.5.25.1
3. 1D-myoinositol 5-diphosphate 1,2,3,4,6-pentakisphosphate + ATP => 3,5-bisdiphosphoinositol-1D-myo-inositol 2,3,4,6-tetrakisphosphate + ADP (EC 2.7.4.24; RXN-10979)
   no enzyme is linked to this step in the database
4. ATP + phytate => ADP + 1D-myo-inositol 1-diphosphate 2,3,4,5,6-pentakisphosphate (EC 2.7.4.24; RXN-10972)
   enzyme: inositol hexakisphosphate 1-kinase, encoded by MICPUC2.E_GW1.5.25.1
   follows step 1
5. 1D-myo-inositol 1-diphosphate 2,3,4,5,6-pentakisphosphate + ATP => 1D-myo-inositol 1,5-bis(diphosphate) 2,3,4,6-tetrakisphosphate + ADP (EC 2.7.4.21, 2.7.4.24; RXN-10974)
   enzyme: 1-diphosphoinositol pentakisphosphate 5-kinase, encoded by MICPUC2.E_GW1.5.25.1
6. ATP + phytate + H+ => ADP + 1D-myo-inositol 3-diphosphate 1,2,4,5,6-pentakisphosphate (EC 2.7.4; RXN-10971)
   no enzyme is linked to this step in the database
   follows step 1
7. 1D-myo-inositol 3-diphosphate 1,2,4,5,6-pentakisphosphate + ATP => 3,5-bisdiphosphoinositol-1D-myo-inositol 2,3,4,6-tetrakisphosphate + ADP + H+ (EC 2.7.4.24; RXN-10973)
   no enzyme is linked to this step in the database
8. 1D-myoinositol 5-diphosphate 1,2,3,4,6-pentakisphosphate + ATP => 1D-myo-inositol 1,5-bis(diphosphate) 2,3,4,6-tetrakisphosphate + ADP (EC 2.7.4.24; 2.7.4.24-RXN)
   enzyme: 5-diphosphoinositol-pentakisphosphate 1-kinase, encoded by MICPUC2.E_GW1.5.25.1
   follows step 2
9. ATP + D-myo-inositol 1,3,4,5,6-pentakisphosphate => a diphospho-1D-myo-inositol tetrakisphosphate + ADP (EC 2.7.1; RXN-4941)
   no enzyme is linked to this step in the database

Genes (1): MICPUC2.E_GW1.5.25.1

Identifier: PWY-6369
Synonyms: diphosphorylated inositol polyphosphates biosynthesis; inositol pyrophosphates biosynthesis
Pathway class: Cyclitol Biosynthesis
Evidence in the reference record: computational

Summary (from the reference record of this pathway):
In the early 1990s, two groups working independently discovered a novel subgroup of the inositol phosphate signaling family in which diphosphate groups are added to D-myo-inositol 1,3,4,5,6-pentakisphosphate and 1D-myo-inositol 1,2,3,4,5,6-hexakisphosphate [PMID 8440693, 8382679], forming compounds that are now known as "inositol pyrophosphates" or "diphosphoinositol polyphosphates" [PMID 16429326]. These molecules have been reported to be involved in the regulation of vesicle trafficking [PMID 12391334], transcription [PMID 12828642], chemotaxis [PMID 13678580], telomere maintenance [PMID 15561716, 15665079], apoptosis [PMID 15533939, 11337497], and DNA repair [PMID 11851397], and to mediate environmental stress responses [PMID 11956213, 15316027, 15342793, 15936174].

The concentration of the molecules appear to be tightly regulated with an extremely rapid turnover [PMID 19326391]. By inhibiting the enzymes that remove the pyrophosphate groups (encoded by NUDT3, NUDT4, NUDT10 and NUDT11) it was possible to calculate that their cellular pools were normally turning over at least 10 times every 40 min [PMID 8343137].

The pathway that leads to the biosynthesis of inositol pyrophosphates has been illucidated. Two main classes of enzymes are involved in yeast and mammals: 5-kinases (encoded in mammals by IP6K1, IP6K2 and IP6K3, and in yeast by KcsI) [PMID 10574768, 11502751] and 1/3 kinases (encoded in mammals by PPIP5K1 and PPIP5K2 and in yeast by Vip1) [PMID 17412958, 18981179].

All of these enzymes can phosphorylate 1D-myo-inositol 1,2,3,4,5,6-hexakisphosphate, generating either 1D-myoinositol 5-diphosphate 1,2,3,4,6-pentakisphosphate (in the case of IP6K) or a mixture of 1D-myo-inositol 1-diphosphate 2,3,4,5,6-pentakisphosphate and 1D-myo-inositol 3-diphosphate 1,2,4,5,6-pentakisphosphate (in the case of PPIP5K). These compounds, which contain a single pyrophosphate, are also known simply as InsP7. In addition, each enzyme class can continue to phosphorylate the product of the other enzyme class, resulting in a mixture of 1D-myo-inositol 1,5-bis(diphosphate) 2,3,4,6-tetrakisphosphate and 3,5-bisdiphosphoinositol-1D-myo-inositol 2,3,4,6-tetrakisphosphate, also known as InsP8 [PMID 18981179].

Another inositol pyrophosphate that is found in cells is a diphospho-1D-myo-inositol tetrakisphosphate, whose exact stereomeric structure has not been defined yet. This compound is synthesized from D-myo-inositol 1,3,4,5,6-pentakisphosphate by the three IP6K [PMID 10827188], as well as the inositol 1,3,4,6-tetrakisphosphate 5-kinase (IPMK) [PMID 11226235].
